Formation of the ternary complex, and subsequently, the 43S complex

Organism: Sus scrofa
Source: Reactome R-SSC-72695

Inferred computationally, by protein orthology, from the curated human pathway; names of forms and residue numbers follow that pathway's proteins.

References, PMID: 1104615, 429297, 592399, 641056

Parent pathway: Cap-dependent Translation Initiation

Steps in order:

Step 1. De novo formation of eIF2:GTP
Equation: EIF2S1:EIF2S2:EIF2S3 + GTP → eIF2:GTP
Takes place in: cytosol
Where:
  EIF2S1:EIF2S2:EIF2S3 = complex of EIF2S2, A0A4X1U4D4, EIF2S3
  eIF2:GTP = complex of EIF2S1:EIF2S2:EIF2S3, GTP
References, PMID: 1104615
Next: step 2

Step 2. Met-tRNAi binds to eIF2:GTP to form the ternary complex
Equation: eIF2:GTP + Met-tRNAi → ternary complex
Takes place in: cytosol
Activators (+): GTP
Where:
  ternary complex = complex of eIF2:GTP, Met-tRNAi
References, PMID: 1104615
Follows, from another pathway: eIF2 activation (in Recycling of eIF2:GDP)
Next: step 3

Step 3. Formation of the 43S pre-initiation complex
Equation: ternary complex + 40S:eIF3:eIF1A → 43S complex
Takes place in: cytosol
Where:
  40S:eIF3:eIF1A = complex of EIF1AY, eIF3 subunits complex, 40S ribosomal complex
  eIF3 subunits complex = complex of EIF3C, EIF3E, EIF3J, EIF3B, EIF3K, Ghost homologue of EIF3G, EIF3A, EIF3L, EIF3M, EIF3D, EIF3I, EIF3H, EIF3F
  40S ribosomal complex = complex of RPS14, RPS27,RPS27L, RPS18, RPS9, Ghost homologue of RPS6, RPS16, RPS20, Ghost homologue of 18S rRNA, RPS28, RPS24, RPS4X,RPS4Y1,RPS4Y2, A0A8W4FF74, RPS11, RPS19, A0A5G2QQZ4, RPS15A, RPS12, Homologues of RPS26, RPS13, RPS3A, RPS27A(77-156), RPS29, RPS5, RPS7, RPS21, RPSA, RPS25, RPS3, RPS17, RPS10, RPS2(1-293), RPS23, RPS8
  RPS27,RPS27L = any of Homologues of RPS27, RPS27L
  Homologues of RPS27 = any of RPS27, LOC100525613
  RPS4X,RPS4Y1,RPS4Y2 = any of RPS4X(2-263), Homologues of RPS4Y1
  Homologues of RPS4Y1 = any of RPS4X(1-263), A0A8W4FLX1
  Homologues of RPS26 = any of RPS26
  43S complex = complex of ternary complex, EIF1AY, eIF3 subunits complex, 40S ribosomal complex
References, PMID: 429297, 592399, 641056

Genes (50): A0A4X1U4D4, A0A5G2QQZ4, A0A8W4FF74, A0A8W4FLX1, EIF1AY, EIF2S2, EIF2S3, EIF3A, EIF3B, EIF3C, EIF3D, EIF3E, EIF3F, EIF3H, EIF3I, EIF3J, EIF3K, EIF3L, EIF3M, LOC100525613, RPS10, RPS11, RPS12, RPS13, RPS14, RPS15A, RPS16, RPS17, RPS18, RPS19, RPS2, RPS20, RPS21, RPS23, RPS24, RPS25, RPS26, RPS27, RPS27A, RPS27L, RPS28, RPS29, RPS3, RPS3A, RPS4X, RPS5, RPS7, RPS8, RPS9, RPSA